MapMan bin: External stimuli response > pathogen > defense mechanisms > systemic acquired resistance (SAR) > regulatory protein (CBP60/SARD)
Species: Sorghum bicolor
Database: MapMan bin assignment (PLAZA 5.0)
Identifier: 26.9.3.1.4
Parent bin: External stimuli response > pathogen > defense mechanisms > systemic acquired resistance (SAR)

Genes assigned to this bin (14):
LOC110434623, LOC8066337, LOC8066351, LOC8066355, LOC8066356, LOC8068824, LOC8068927, LOC8071013, LOC8072588, LOC8073348, LOC8075856, LOC8079393, LOC8079711, LOC8084010
